Taurine and hypotaurine metabolism - Oceanicoccus sagamiensis
KEGG pathway osg00430
Organism: Oceanicoccus sagamiensis (Prokaryotes > Bacteria > other Gammaproteobacteria > Oceanicoccus)
Derived from the reference map by orthology, which does not show that the pathway is active here.
Class: Metabolism > Metabolism of other amino acids

## Reactions
Acetyl phosphate <=> Acetate. ATP + Acetate <=> ADP + Acetyl phosphate (R00315, EC 2.7.2.1). Catalysed by acetate kinase: BST96_09605.
L-Glutamate => 2-Oxoglutarate. L-Glutamate + NAD+ + H2O <=> 2-Oxoglutarate + Ammonia + NADH + H+ (R00243, EC 1.4.1.2). Catalysed by glutamate dehydrogenase: BST96_19930.
Taurine => Sulfoacetaldehyde. Taurine + H2O + 2 Ferricytochrome c <=> Sulfoacetaldehyde + Ammonia + 2 Ferrocytochrome c + 2 H+ (R01685, EC 1.4.2.-). Catalysed by taurine dehydrogenase small subunit: BST96_10355.
Taurine => 5-L-Glutamyl-taurine. (5-L-Glutamyl)-peptide + Taurine <=> Peptide + 5-L-Glutamyl-taurine (R01687, EC 2.3.2.2). Catalysed by gamma-glutamyltranspeptidase / glutathione hydrolase: BST96_11060.
L-Alanine <=> Pyruvate. L-Alanine + NAD+ + H2O <=> Pyruvate + Ammonia + NADH + H+ (R00396, EC 1.4.1.1). Catalysed by alanine dehydrogenase: BST96_00700.
